L-methionine biosynthesis via salvage pathway in Borrelia turcica IST7

Class: Amino-acid biosynthesis. Proteins placed by automatic annotation (unreviewed entries).

Other members. Genes: DB313_01910 (A0A386PLM3)
